A KEGG organism pathway
Organism: Pseudomonas mosselii (Prokaryotes > Bacteria > other Gammaproteobacteria > Pseudomonas)
Projected from a reference pathway through KEGG orthologs, so not all of it need apply to this organism.
Only part of this genome's gene assignments is listed here.

[Reaction sequence 1 (genes listed for only part of it)]
1. Betaine => N,N-Dimethylglycine. Reaction R13016.
2. N,N-Dimethylglycine => Sarcosine. Reaction R01564 or R01565 or R13028.
3. Sarcosine => Glycine. Sarcosine + H2O + Oxygen <=> Glycine + Formaldehyde + Hydrogen peroxide (R00610, EC 1.5.3.1). Catalysed by sarcosine oxidase, subunit gamma: CLJ08_10960. Alternatively: Sarcosine + Tetrahydrofolate + Oxygen <=> Glycine + 5,10-Methylenetetrahydrofolate + Hydrogen peroxide (R12967, EC 1.5.3.24). Catalysed by sarcosine oxidase, subunit gamma: CLJ08_10960.
4. Glycine <=> L-Serine. 5,10-Methylenetetrahydrofolate + Glycine + H2O <=> Tetrahydrofolate + L-Serine (R00945, EC 2.1.2.1). Catalysed by glycine hydroxymethyltransferase: glyA (CLJ08_10980), glyA (CLJ08_16515).
5. L-Serine => Pyruvate. L-Serine <=> Pyruvate + Ammonia (R00220, EC 4.3.1.17, 4.3.1.19). Catalysed by L-serine/L-threonine ammonia-lyase: CLJ08_23560.

[Reaction sequence 2 (genes listed for only part of it)]
1. Glycine + Lipoylprotein => [Protein]-S8-aminomethyldihydrolipoyllysine + CO2. Reaction R03425.
2. [Protein]-S8-aminomethyldihydrolipoyllysine + Tetrahydrofolate <=> Dihydrolipoylprotein + 5,10-Methylenetetrahydrofolate + Ammonia (R04125, EC 2.1.2.10). Catalysed by glycine cleavage system T protein (aminomethyltransferase): gcvT (CLJ08_11630), gcvT (CLJ08_17985).
3. Dihydrolipoylprotein => Lipoylprotein. Dihydrolipoylprotein + NAD+ <=> Lipoylprotein + NADH + H+ (R03815, EC 1.8.1.4). Catalysed by dihydrolipoyl dehydrogenase: lpdA (CLJ08_04375), lpdA (CLJ08_13080), lpdA (CLJ08_20260).
4. From the substrate of step 2: Glycine + Tetrahydrofolate => Ammonia + 5,10-Methylenetetrahydrofolate. Glycine + Tetrahydrofolate + NAD+ <=> 5,10-Methylenetetrahydrofolate + Ammonia + CO2 + NADH + H+ (R01221, EC 1.4.1.27). Catalysed by dihydrolipoyl dehydrogenase: lpdA; glycine cleavage system T protein (aminomethyltransferase): gcvT; glycine cleavage system H protein: gcvH (CLJ08_11625), gcvH (CLJ08_18000).

[Further reactions]
4-Phospho-L-aspartate => L-Aspartate 4-semialdehyde. L-Aspartate 4-semialdehyde + Orthophosphate + NADP+ <=> 4-Phospho-L-aspartate + NADPH + H+ (R02291, EC 1.2.1.11). Catalysed by aspartate-semialdehyde dehydrogenase: asd (CLJ08_04555).
L-Aspartate 4-semialdehyde <=> L-Homoserine. L-Homoserine + NAD+ <=> L-Aspartate 4-semialdehyde + NADH + H+ (R01773, EC 1.1.1.3). Catalysed by homoserine dehydrogenase: CLJ08_18465.
L-Aspartate 4-semialdehyde <=> L-Homoserine. L-Homoserine + NADP+ <=> L-Aspartate 4-semialdehyde + NADPH + H+ (R01775, EC 1.1.1.3). Catalysed by homoserine dehydrogenase: CLJ08_18465.
O-Phospho-L-serine => L-Serine. O-Phospho-L-serine + H2O <=> L-Serine + Orthophosphate (R00582, EC 3.1.3.3). Catalysed by phosphoserine phosphatase: serB (CLJ08_10115).
Choline => Betaine aldehyde. Choline + Acceptor <=> Betaine aldehyde + Reduced acceptor (R01025, EC 1.1.99.1). Catalysed by choline dehydrogenase: betA (CLJ08_10895).
Aminoacetone => Methylglyoxal. Aminoacetone + H2O + Oxygen <=> Methylglyoxal + Ammonia + Hydrogen peroxide (R02529, EC 1.4.3.4). Catalysed by monoamine oxidase: CLJ08_25545.
L-Threonine => 2-Oxobutanoate. L-Threonine <=> 2-Oxobutanoate + Ammonia (R00996, EC 4.3.1.19). Catalysed by L-serine/L-threonine ammonia-lyase: CLJ08_23560.
L-Serine => Phosphatidylserine. CDP-diacylglycerol + L-Serine <=> CMP + Phosphatidylserine (R01800, EC 2.7.8.8). Catalysed by CDP-diacylglycerol---serine O-phosphatidyltransferase: pssA (CLJ08_09300).
L-Serine => L-Tryptophan. L-Serine + Indoleglycerol phosphate <=> L-Tryptophan + D-Glyceraldehyde 3-phosphate + H2O (R02722, EC 4.2.1.20). Catalysed by tryptophan synthase beta chain: trpB (CLJ08_12560).
D-Glycerate <=> Hydroxypyruvate. D-Glycerate + NAD+ <=> Hydroxypyruvate + NADH + H+ (R01388, EC 1.1.1.29). Catalysed by glycerate dehydrogenase: CLJ08_08620.

This pathway is Glycine, serine and threonine metabolism - Pseudomonas mosselii.
KEGG pathway pmol00260
Class: Metabolism > Amino acid metabolism

[Modules complete in this genome]
Betaine degradation, bacteria, betaine => pyruvate (M00975)
